Protein biosynthesis > organelle machinery > mitochondrial ribosome > large ribosomal subunit proteome > component mtRPL1
Lupinus albus, MapMan bin assignment (PLAZA 5.0)

Identifier: 17.7.1.1.1
Parent bin: Protein biosynthesis > organelle machinery > mitochondrial ribosome > large ribosomal subunit proteome

Genes assigned to this bin (1):
- Lalb_Chr03g0030001
